Organism: Caballeronia zhejiangensis. Proteins placed by automatic annotation (unreviewed entries).

Sub-pathway: S-adenosyl-L-methionine from L-methionine
Step 1 of 1: methionine adenosyltransferase (EC 2.5.1.6). Genes: metK (BG60_07965, A0A656QIK0)
  L-methionine + ATP + H2O = S-adenosyl-L-methionine + phosphate + diphosphate [RHEA:21080]

Pathway: S-adenosyl-L-methionine biosynthesis (amino-acid biosynthesis) in Caballeronia zhejiangensis.
